Fatty acid elongation - Oncorhynchus gorbuscha (pink salmon)
KEGG pathway ogo00062
Organism: Oncorhynchus gorbuscha (pink salmon) (Eukaryotes > Animals > Fishes > other Teleostei)
The steps and any description are KEGG's general ones. This genome's genes are matched to them by orthology.
Class: Metabolism > Lipid metabolism

Fatty acid elongation in mitochondria (module M00085, complete in this genome):
1. Acyl-CoA + Acetyl-CoA => 3-Oxoacyl-CoA. Acyl-CoA + Acetyl-CoA <=> CoA + 3-Oxoacyl-CoA (R00391, EC 2.3.1.16). Catalysed by acetyl-CoA acyltransferase 2: 124034212, acaa2 (124035238); acetyl-CoA acyltransferase: hadhb (123995487).
2. 3-Oxoacyl-CoA <=> (3S)-3-Hydroxyacyl-CoA. (3S)-3-Hydroxyacyl-CoA + NAD+ <=> 3-Oxoacyl-CoA + NADH + H+ (R01778, EC 1.1.1.211, 1.1.1.35). Catalysed by 3-hydroxyacyl-CoA dehydrogenase: 124001499; enoyl-CoA hydratase / long-chain 3-hydroxyacyl-CoA dehydrogenase: hadhab (124001829), 124046680.
3. (3S)-3-Hydroxyacyl-CoA <=> trans-2,3-Dehydroacyl-CoA. (3S)-3-Hydroxyacyl-CoA <=> trans-2,3-Dehydroacyl-CoA + H2O (R02685, EC 4.2.1.17). Catalysed by enoyl-CoA hydratase: echs1 (124041482); enoyl-CoA hydratase / long-chain 3-hydroxyacyl-CoA dehydrogenase: hadhab, 124046680.
4. trans-2,3-Dehydroacyl-CoA => Acyl-CoA. Acyl-CoA + NADP+ <=> trans-2,3-Dehydroacyl-CoA + NADPH + H+ (R07162, EC 1.3.1.38). Catalysed by mitochondrial enoyl-[acyl-carrier protein] reductase / trans-2-enoyl-CoA reductase: 123995038, 123997577.
5. From the substrate of step 1: Butanoyl-CoA + Acetyl-CoA => 3-Oxohexanoyl-CoA. Acetyl-CoA + Butanoyl-CoA <=> CoA + 3-Oxohexanoyl-CoA (R01177, EC 2.3.1.16). Catalysed by acetyl-CoA acyltransferase 2: 124034212, acaa2; acetyl-CoA acyltransferase: hadhb.
6. 3-Oxohexanoyl-CoA <=> (S)-Hydroxyhexanoyl-CoA. (S)-Hydroxyhexanoyl-CoA + NAD+ <=> 3-Oxohexanoyl-CoA + NADH + H+ (R04748, EC 1.1.1.211, 1.1.1.35). Catalysed by 3-hydroxyacyl-CoA dehydrogenase: 124001499; enoyl-CoA hydratase / long-chain 3-hydroxyacyl-CoA dehydrogenase: hadhab, 124046680.
7. (S)-Hydroxyhexanoyl-CoA <=> trans-Hex-2-enoyl-CoA. (S)-Hydroxyhexanoyl-CoA <=> trans-Hex-2-enoyl-CoA + H2O (R04749, EC 4.2.1.17). Catalysed by enoyl-CoA hydratase: echs1; enoyl-CoA hydratase / long-chain 3-hydroxyacyl-CoA dehydrogenase: hadhab, 124046680.
8. trans-Hex-2-enoyl-CoA => Hexanoyl-CoA. trans-Hex-2-enoyl-CoA + NADPH + H+ <=> Hexanoyl-CoA + NADP+ (R06985, EC 1.3.1.38). Catalysed by mitochondrial enoyl-[acyl-carrier protein] reductase / trans-2-enoyl-CoA reductase: 123995038, 123997577.
9. Hexanoyl-CoA + Acetyl-CoA => 3-Oxooctanoyl-CoA. Hexanoyl-CoA + Acetyl-CoA <=> CoA + 3-Oxooctanoyl-CoA (R04747, EC 2.3.1.16). Catalysed by acetyl-CoA acyltransferase 2: 124034212, acaa2; acetyl-CoA acyltransferase: hadhb.
10. 3-Oxooctanoyl-CoA <=> (S)-3-Hydroxyoctanoyl-CoA. (S)-3-Hydroxyoctanoyl-CoA + NAD+ <=> 3-Oxooctanoyl-CoA + NADH + H+ (R04745, EC 1.1.1.211, 1.1.1.35). Catalysed by 3-hydroxyacyl-CoA dehydrogenase: 124001499; enoyl-CoA hydratase / long-chain 3-hydroxyacyl-CoA dehydrogenase: hadhab, 124046680.
11. (S)-3-Hydroxyoctanoyl-CoA <=> trans-Oct-2-enoyl-CoA. (S)-3-Hydroxyoctanoyl-CoA <=> trans-Oct-2-enoyl-CoA + H2O (R04746, EC 4.2.1.17). Catalysed by enoyl-CoA hydratase: echs1; enoyl-CoA hydratase / long-chain 3-hydroxyacyl-CoA dehydrogenase: hadhab, 124046680.
12. trans-Oct-2-enoyl-CoA => Octanoyl-CoA. Octanoyl-CoA + NADP+ <=> trans-Oct-2-enoyl-CoA + NADPH + H+ (R03776, EC 1.3.1.38). Catalysed by mitochondrial enoyl-[acyl-carrier protein] reductase / trans-2-enoyl-CoA reductase: 123995038, 123997577.
13. Octanoyl-CoA + Acetyl-CoA => 3-Oxodecanoyl-CoA. Octanoyl-CoA + Acetyl-CoA <=> CoA + 3-Oxodecanoyl-CoA (R03778, EC 2.3.1.16). Catalysed by acetyl-CoA acyltransferase 2: 124034212, acaa2; acetyl-CoA acyltransferase: hadhb.
14. 3-Oxodecanoyl-CoA <=> (S)-Hydroxydecanoyl-CoA. (S)-Hydroxydecanoyl-CoA + NAD+ <=> 3-Oxodecanoyl-CoA + NADH + H+ (R04743, EC 1.1.1.211, 1.1.1.35). Catalysed by 3-hydroxyacyl-CoA dehydrogenase: 124001499; enoyl-CoA hydratase / long-chain 3-hydroxyacyl-CoA dehydrogenase: hadhab, 124046680.
15. (S)-Hydroxydecanoyl-CoA <=> trans-Dec-2-enoyl-CoA. (S)-Hydroxydecanoyl-CoA <=> trans-Dec-2-enoyl-CoA + H2O (R04744, EC 4.2.1.17). Catalysed by enoyl-CoA hydratase: echs1; enoyl-CoA hydratase / long-chain 3-hydroxyacyl-CoA dehydrogenase: hadhab, 124046680.
16. trans-Dec-2-enoyl-CoA => Decanoyl-CoA. Decanoyl-CoA + NADP+ <=> trans-Dec-2-enoyl-CoA + NADPH + H+ (R04753, EC 1.3.1.38). Catalysed by mitochondrial enoyl-[acyl-carrier protein] reductase / trans-2-enoyl-CoA reductase: 123995038, 123997577.
17. Decanoyl-CoA + Acetyl-CoA => 3-Oxododecanoyl-CoA. Decanoyl-CoA + Acetyl-CoA <=> CoA + 3-Oxododecanoyl-CoA (R04742, EC 2.3.1.16). Catalysed by acetyl-CoA acyltransferase 2: 124034212, acaa2; acetyl-CoA acyltransferase: hadhb.
18. 3-Oxododecanoyl-CoA <=> (S)-3-Hydroxydodecanoyl-CoA. (S)-3-Hydroxydodecanoyl-CoA + NAD+ <=> 3-Oxododecanoyl-CoA + NADH + H+ (R04741, EC 1.1.1.211, 1.1.1.35). Catalysed by 3-hydroxyacyl-CoA dehydrogenase: 124001499; enoyl-CoA hydratase / long-chain 3-hydroxyacyl-CoA dehydrogenase: hadhab, 124046680.
19. (S)-3-Hydroxydodecanoyl-CoA <=> 2-trans-Dodecenoyl-CoA. (S)-3-Hydroxydodecanoyl-CoA <=> 2-trans-Dodecenoyl-CoA + H2O (R04170, EC 4.2.1.17). Catalysed by enoyl-CoA hydratase: echs1; enoyl-CoA hydratase / long-chain 3-hydroxyacyl-CoA dehydrogenase: hadhab, 124046680.
20. 2-trans-Dodecenoyl-CoA => Lauroyl-CoA. Lauroyl-CoA + NADP+ <=> 2-trans-Dodecenoyl-CoA + NADPH + H+ (R03856, EC 1.3.1.38). Catalysed by mitochondrial enoyl-[acyl-carrier protein] reductase / trans-2-enoyl-CoA reductase: 123995038, 123997577.
21. Lauroyl-CoA + Acetyl-CoA => 3-Oxotetradecanoyl-CoA. Lauroyl-CoA + Acetyl-CoA <=> CoA + 3-Oxotetradecanoyl-CoA (R03858, EC 2.3.1.16). Catalysed by acetyl-CoA acyltransferase 2: 124034212, acaa2; acetyl-CoA acyltransferase: hadhb.
22. 3-Oxotetradecanoyl-CoA <=> (S)-3-Hydroxytetradecanoyl-CoA. (S)-3-Hydroxytetradecanoyl-CoA + NAD+ <=> 3-Oxotetradecanoyl-CoA + NADH (R04739, EC 1.1.1.211, 1.1.1.35). Catalysed by 3-hydroxyacyl-CoA dehydrogenase: 124001499; enoyl-CoA hydratase / long-chain 3-hydroxyacyl-CoA dehydrogenase: hadhab, 124046680.
23. (S)-3-Hydroxytetradecanoyl-CoA <=> trans-Tetradec-2-enoyl-CoA. (S)-3-Hydroxytetradecanoyl-CoA <=> trans-Tetradec-2-enoyl-CoA + H2O (R04740, EC 4.2.1.17). Catalysed by enoyl-CoA hydratase: echs1; enoyl-CoA hydratase / long-chain 3-hydroxyacyl-CoA dehydrogenase: hadhab, 124046680.
24. trans-Tetradec-2-enoyl-CoA => Tetradecanoyl-CoA. Tetradecanoyl-CoA + NADP+ <=> trans-Tetradec-2-enoyl-CoA + NADPH + H+ (R03989, EC 1.3.1.38). Catalysed by mitochondrial enoyl-[acyl-carrier protein] reductase / trans-2-enoyl-CoA reductase: 123995038, 123997577.
25. Tetradecanoyl-CoA + Acetyl-CoA => 3-Oxopalmitoyl-CoA. Tetradecanoyl-CoA + Acetyl-CoA <=> CoA + 3-Oxopalmitoyl-CoA (R03991, EC 2.3.1.16). Catalysed by acetyl-CoA acyltransferase 2: 124034212, acaa2; acetyl-CoA acyltransferase: hadhb.
26. 3-Oxopalmitoyl-CoA <=> (S)-3-Hydroxyhexadecanoyl-CoA. (S)-3-Hydroxyhexadecanoyl-CoA + NAD+ <=> 3-Oxopalmitoyl-CoA + NADH + H+ (R04737, EC 1.1.1.211, 1.1.1.35). Catalysed by 3-hydroxyacyl-CoA dehydrogenase: 124001499; enoyl-CoA hydratase / long-chain 3-hydroxyacyl-CoA dehydrogenase: hadhab, 124046680.
27. (S)-3-Hydroxyhexadecanoyl-CoA <=> trans-Hexadec-2-enoyl-CoA. (S)-3-Hydroxyhexadecanoyl-CoA <=> trans-Hexadec-2-enoyl-CoA + H2O (R04738, EC 4.2.1.17). Catalysed by enoyl-CoA hydratase: echs1; enoyl-CoA hydratase / long-chain 3-hydroxyacyl-CoA dehydrogenase: hadhab, 124046680.
28. trans-Hexadec-2-enoyl-CoA => Palmitoyl-CoA. Palmitoyl-CoA + NADP+ <=> trans-Hexadec-2-enoyl-CoA + NADPH + H+ (R01278, EC 1.3.1.38). Catalysed by mitochondrial enoyl-[acyl-carrier protein] reductase / trans-2-enoyl-CoA reductase: 123995038, 123997577.

Further reactions:
Palmitoyl-CoA => Hexadecanoic acid. Palmitoyl-CoA + H2O <=> CoA + Hexadecanoic acid (R01274, EC 3.1.2.2, 3.1.2.22). Catalysed by acyl-coenzyme A thioesterase 1/2/4: 123995736, 124015658, 124037588; palmitoyl-protein thioesterase: 124012053, 124013176, 124020678, 124043624, 124043650; acyl-coenzyme A thioesterase 7: acot7 (124031835).
Malonyl-CoA + Very-long-chain acyl-CoA => Very-long-chain 3-oxoacyl-CoA. Very-long-chain acyl-CoA + Malonyl-CoA <=> Very-long-chain 3-oxoacyl-CoA + CO2 + CoA (R10825, EC 2.3.1.199). Catalysed by elongation of very long chain fatty acids protein 6: elovl6 (123993498), 124011121, 124018025, elovl6l (124038194), 124048293; elongation of very long chain fatty acids protein 2: elovl2 (123991390); elongation of very long chain fatty acids protein 5: 124038410, elovl5 (124040357); elongation of very long chain fatty acids protein 1: 123997396, elovl1b (123997488), 124009949, 124040918; elongation of very long chain fatty acids protein 4: 123990847, 123995183, 123997400, 123997412, 124009955, 124017637, 124040667; elongation of very long chain fatty acids protein 7: 123989479, 124034115, 124036528.
Very-long-chain 3-oxoacyl-CoA => Very-long-chain (3R)-3-hydroxyacyl-CoA. Very-long-chain (3R)-3-hydroxyacyl-CoA + NADP+ <=> Very-long-chain 3-oxoacyl-CoA + NADPH + H+ (R10826, EC 1.1.1.330). Catalysed by 17beta-estradiol 17-dehydrogenase / very-long-chain 3-oxoacyl-CoA reductase: hsd20b2 (124010042), 124033503, 124039640.
Very-long-chain (3R)-3-hydroxyacyl-CoA => Very-long-chain trans-2,3-dehydroacyl-CoA. Very-long-chain (3R)-3-hydroxyacyl-CoA <=> Very-long-chain trans-2,3-dehydroacyl-CoA + H2O (R10827, EC 4.2.1.134). Catalysed by very-long-chain (3R)-3-hydroxyacyl-CoA dehydratase: 123991085, hacd4 (124007829), 124019745, 124019746, 124037434, 124039792, 124043988, 124047869.
Very-long-chain trans-2,3-dehydroacyl-CoA => Long-chain acyl-CoA. Very-long-chain acyl-CoA + NADP+ <=> Very-long-chain trans-2,3-dehydroacyl-CoA + NADPH + H+ (R10828, EC 1.3.1.93). Catalysed by very-long-chain enoyl-CoA reductase: tecrl2a (123990210), 123998942, tecrb (124003155), 124009868, 124015393, 124019190, 124039094.
Long-chain acyl-CoA => Long-chain fatty acid. Long-chain acyl-CoA + H2O <=> Long-chain fatty acid + CoA (R09450, EC 3.1.2.2). Catalysed by acyl-coenzyme A thioesterase 1/2/4: 123995736, 124015658, 124037588; acyl-coenzyme A thioesterase THEM4: 124017014; acyl-coenzyme A thioesterase 7: acot7; acyl-coenzyme A thioesterase MBLAC2: 124034615, mblac2 (124035988).

Compounds on the reference map, across all species:
Acetyl-CoA; Acyl-CoA; Malonyl-CoA; Butanoyl-CoA; Palmitoyl-CoA; Fatty acid; Hexadecanoic acid; 3-Oxoacyl-CoA; 2,3-Dehydroacyl-CoA; Long-chain fatty acid; (3S)-3-Hydroxyacyl-CoA; trans-2,3-Dehydroacyl-CoA; Lauroyl-CoA; Octanoyl-CoA; Tetradecanoyl-CoA; Long-chain acyl-CoA; 2-trans-Dodecenoyl-CoA; (S)-3-Hydroxyhexadecanoyl-CoA; 3-Oxopalmitoyl-CoA; (S)-3-Hydroxytetradecanoyl-CoA; 3-Oxotetradecanoyl-CoA; (S)-3-Hydroxydodecanoyl-CoA; 3-Oxododecanoyl-CoA; (S)-Hydroxydecanoyl-CoA; 3-Oxodecanoyl-CoA; (S)-3-Hydroxyoctanoyl-CoA; 3-Oxooctanoyl-CoA; (S)-Hydroxyhexanoyl-CoA; 3-Oxohexanoyl-CoA; Hexanoyl-CoA; trans-Hex-2-enoyl-CoA; trans-Hexadec-2-enoyl-CoA; trans-Tetradec-2-enoyl-CoA; Decanoyl-CoA; trans-Dec-2-enoyl-CoA; trans-Oct-2-enoyl-CoA; Very-long-chain acyl-CoA; Very-long-chain 3-oxoacyl-CoA; Very-long-chain (3R)-3-hydroxyacyl-CoA; Very-long-chain trans-2,3-dehydroacyl-CoA

Modules complete in this genome:
Fatty acid elongation in endoplasmic reticulum (M00415)
Fatty acid elongation in mitochondria (M00085)

Related pathways:
Fatty acid degradation
